Glycine biosynthesis in Lactococcus protaetiae

Class: Amino-acid biosynthesis. Proteins placed by automatic annotation (unreviewed entries).

Sub-pathway: glycine from L-serine
Step 1 of 1: glycine hydroxymethyltransferase (EC 2.1.2.1). Genes: glyA (FLP15_05920, A0A514Z864)
  (6R)-5,10-methylene-5,6,7,8-tetrahydrofolate + glycine + H2O = (6S)-5,6,7,8-tetrahydrofolate + L-serine [RHEA:15481]
